A KEGG organism pathway
Organism: Brachyspira hyodysenteriae ATCC 27164 (Prokaryotes > Bacteria > Spirochaetota > Brachyspira)
The steps and any description are KEGG's general ones. This genome's genes are matched to them by orthology.

Genes
  BHYOB78_00085: DNA polymerase III subunit alpha [K02337; EC 2.7.7.7]
  BHYOB78_06530: DNA polymerase III, subunit gamma and tau [K02343; EC 2.7.7.7]
  BHYOB78_04700: DNA polymerase III subunit delta [K02340; EC 2.7.7.7]
  BHYOB78_09760: DNA polymerase III subunit beta [K02338; EC 2.7.7.7]
  BHYOB78_13330: hypothetical protein [K02314; EC 5.6.2.3]
  BHYOB78_13060: replicative DNA helicase [K02314; EC 5.6.2.3]
  BHYOB78_11095: DNA primase [K02316; EC 2.7.7.101]
  BHYOB78_13335: DNA primase [K02316; EC 2.7.7.101]
  BHYOB78_07875: single-stranded DNA-binding protein [K03111]
  BHYOB78_10870: single-stranded DNA-binding protein [K03111]
  BHYOB78_12670: ribonuclease HI [K03469; EC 3.1.26.4]
  BHYOB78_05080: ribonuclease HII [K03470; EC 3.1.26.4]
  BHYOB78_03345: DNA polymerase I [K02335; EC 2.7.7.7]
  BHYOB78_06205: DNA ligase (NAD(+)) LigA [K01972; EC 6.5.1.2]

The pathway described above: DNA replication - Brachyspira hyodysenteriae ATCC 27164
KEGG pathway bhd03030
Class: Genetic Information Processing > Replication and repair
